L-arginine degradation via ADI pathway in Senegalia massiliensis

Class: Amino-acid degradation. Proteins placed by automatic annotation (unreviewed entries).

Sub-pathway: carbamoyl phosphate from L-arginine
Step 1 of 2: arginine deiminase (EC 3.5.3.6). Genes: arcA (D3Z33_02260, A0A845QS92)
  L-arginine + H2O = L-citrulline + NH4(+) [RHEA:19597]
